MapMan bin: Lipid metabolism > galactolipid and sulfolipid biosynthesis > monogalactosyldiacylglycerol synthase (MGD)
Species: Arabidopsis thaliana
Database: MapMan bin assignment (MapMan store resource 532)
Identifier: 5.3.2
Parent bin: Lipid metabolism > galactolipid and sulfolipid biosynthesis

Genes assigned to this bin (3):
- MGD2 (monogalactosyldiacylglycerol synthase 2)
- MGDC (monogalactosyldiacylglycerol synthase type C)
- MGD1 (monogalactosyl diacylglycerol synthase 1)
